L-homocysteine biosynthesis in Corynebacterium provencense

Class: Amino-acid biosynthesis. Proteins placed by automatic annotation (unreviewed entries).

Sub-pathway: L-homocysteine from S-adenosyl-L-homocysteine
Step 1 of 1: adenosylhomocysteinase (EC 3.13.2.1). Genes: ahcY (Csp1_07850, A0A2Z3YSN2)
  S-adenosyl-L-homocysteine + H2O = L-homocysteine + adenosine [RHEA:21708]
